A KEGG organism pathway
Organism: Desulfolutivibrio sulfoxidireducens (Prokaryotes > Bacteria > Thermodesulfobacteriota > Desulfolutivibrio)
Derived from the reference map by orthology, which does not show that the pathway is active here.

Reactions:
* Phenylacetic acid => Phenylacetyl-CoA. ATP + Phenylacetic acid + CoA <=> AMP + Diphosphate + Phenylacetyl-CoA (R02539, EC 6.2.1.30). Catalysed by phenylacetate-CoA ligase: GD604_02140, GD604_03085, GD604_08810.
* 2-(1,2-Epoxy-1,2-dihydrophenyl)acetyl-CoA <=> 2-Oxepin-2(3H)-ylideneacetyl-CoA (R09837, EC 5.3.3.18). Catalysed by 2-(1,2-epoxy-1,2-dihydrophenyl)acetyl-CoA isomerase: GD604_17810.
* 3-Oxo-5,6-dehydrosuberyl-CoA => 5-Carboxy-2-pentenoyl-CoA. 3-Oxo-5,6-dehydrosuberyl-CoA + CoA <=> 5-Carboxy-2-pentenoyl-CoA + Acetyl-CoA (R09839, EC 2.3.1.223). Catalysed by 2-(1,2-epoxy-1,2-dihydrophenyl)acetyl-CoA isomerase: GD604_17810.
* Phenylacetyl-CoA => Phenylacetic acid. Phenylacetyl-CoA + H2O <=> Phenylacetic acid + CoA (R09840, EC 3.1.2.-). Catalysed by acyl-CoA thioesterase: GD604_06495.
* Phenylpyruvate <=> L-Phenylalanine. L-Phenylalanine + 2-Oxoglutarate <=> Phenylpyruvate + L-Glutamate (R00694, EC 2.6.1.1, 2.6.1.9). Catalysed by aspartate aminotransferase: GD604_00560; histidinol-phosphate aminotransferase: hisC (GD604_02125); aspartate aminotransferase: GD604_13665.
* L-Phenylalanine => Phenethylamine. L-Phenylalanine <=> Phenethylamine + CO2 (R00699, EC 4.1.1.28). Catalysed by aromatic-L-amino-acid/L-tryptophan decarboxylase: GD604_13015.

The pathway described above: Phenylalanine metabolism - Desulfolutivibrio sulfoxidireducens
KEGG pathway dsx00360
Class: Metabolism > Amino acid metabolism
